One subsystem of Gut microbiome atlas model msp_0870, a genome-scale metabolic model of unclassified Barnesiellaceae (metagenomic species pangenome msp_0870): 152 reactions.
The model file names no subsystems; reactions are grouped by the subsystem or pathway that their identifiers have in BiGG, VMH, KEGG or MetaCyc, so a group may be only a fragment of its pathway.

- Cl- [boundary] <-> Cl- [cytosol]. t_Cl, no gene assigned.
- Sulfate [boundary] <-> Sulfate [cytosol]. t_Sulfate, no gene assigned.
- Cu2+ [boundary] <-> Cu2+ [cytosol]. t_Cu2+, no gene assigned.
- Mg [boundary] <-> Mg [cytosol]. t_Mg, no gene assigned.
- Ca2+ [boundary] <-> Ca2+ [cytosol]. t_Ca2+, no gene assigned.
- NH3 [boundary] <-> NH3 [cytosol]. t_NH3, no gene assigned.
- H2O [boundary] <-> H2O [cytosol]. t_H2O, no gene assigned.
- Biomass [boundary] <-> Biomass [cytosol]. t_Biomass, no gene assigned.
- D-Lactate [boundary] <-> D-Lactate [cytosol]. t_D-Lactate, no gene assigned.
- Formate [boundary] <-> Formate [cytosol]. t_Formate, no gene assigned.
- H2 [boundary] <-> H2 [cytosol]. t_H2, no gene assigned.
- Nitrite [boundary] <-> Nitrite [cytosol]. t_Nitrite, no gene assigned.
- Phosphate [boundary] <-> Phosphate [cytosol]. t_Phosphate, no gene assigned.
- Propionate [boundary] <-> Propionate [cytosol]. t_Propionate, no gene assigned.
- O2 [boundary] <-> O2 [cytosol]. t_O2, no gene assigned.
- D-Glucose [boundary] <-> D-Glucose [cytosol]. t_D-Glucose, no gene assigned.
- CO2 [boundary] <-> CO2 [cytosol]. t_CO2, no gene assigned.
- Acetate [boundary] <-> Acetate [cytosol]. t_Acetate, no gene assigned.
- Succinate [boundary] <-> Succinate [cytosol]. t_Succinate, no gene assigned.
- H2S [boundary] <-> H2S [cytosol]. t_H2S, no gene assigned.
- Fe2+ [boundary] <-> Fe2+ [cytosol]. t_Fe2, no gene assigned.
- fe3 [boundary] <-> fe3 [cytosol]. t_fe3, no gene assigned.
- Acetaldehyde [boundary] <-> Acetaldehyde [cytosol]. t_Acetaldehyde, no gene assigned.
- Adenosine [boundary] <-> Adenosine [cytosol]. t_Adenosine, no gene assigned.
- AMP [boundary] <-> AMP [cytosol]. t_AMP, no gene assigned.
- Amylotriose [boundary] <-> Amylotriose [cytosol]. t_Amylotriose, no gene assigned.
- BIOT [boundary] <-> BIOT [cytosol]. t_BIOT, no gene assigned.
- Choline [boundary] <-> Choline [cytosol]. t_Choline, no gene assigned.
- Cytidine [boundary] <-> Cytidine [cytosol]. t_Cytidine, no gene assigned.
- Cytosine [boundary] <-> Cytosine [cytosol]. t_Cytosine, no gene assigned.
- D-Alanine [boundary] <-> D-Alanine [cytosol]. t_DAlanine, no gene assigned.
- Deoxyadenosine [boundary] <-> Deoxyadenosine [cytosol]. t_Deoxyadenosine, no gene assigned.
- Deoxycytidine [boundary] <-> Deoxycytidine [cytosol]. t_Deoxycytidine, no gene assigned.
- Deoxyguanosine [boundary] <-> Deoxyguanosine [cytosol]. t_Deoxyguanosine, no gene assigned.
- Deoxyinosine [boundary] <-> Deoxyinosine [cytosol]. t_Deoxyinosine, no gene assigned.
- Deoxyuridine [boundary] <-> Deoxyuridine [cytosol]. t_Deoxyuridine, no gene assigned.
- D-Ribose [boundary] <-> D-Ribose [cytosol]. t_DRibose, no gene assigned.
- D-Serine [boundary] <-> D-Serine [cytosol]. t_DSerine, no gene assigned.
- Glycerol [boundary] <-> Glycerol [cytosol]. t_Glycerol, no gene assigned.
- GSH [boundary] <-> GSH [cytosol]. t_GSH, no gene assigned.
- Guanine [boundary] <-> Guanine [cytosol]. t_Guanine, no gene assigned.
- H2S2O3 [boundary] <-> H2S2O3 [cytosol]. t_H2S2O3, no gene assigned.
- Heme [boundary] <-> Heme [cytosol]. t_Heme, no gene assigned.
- Homocysteine [boundary] <-> Homocysteine [cytosol]. t_Homocysteine, no gene assigned.
- HYXN [boundary] <-> HYXN [cytosol]. t_HYXN, no gene assigned.
- Inosine [boundary] <-> Inosine [cytosol]. t_Inosine, no gene assigned.
- LACT [boundary] <-> LACT [cytosol]. t_LACT, no gene assigned.
- L-Alanine [boundary] <-> L-Alanine [cytosol]. t_LAlanine, no gene assigned.
- L-Arabinose [boundary] <-> L-Arabinose [cytosol]. t_LArabinose, no gene assigned.
- L-Arginine [boundary] <-> L-Arginine [cytosol]. t_LArginine, no gene assigned.
- L-Asparagine [boundary] <-> L-Asparagine [cytosol]. t_LAsparagine, no gene assigned.
- L-Aspartate [boundary] <-> L-Aspartate [cytosol]. t_LAspartate, no gene assigned.
- L-Cysteine [boundary] <-> L-Cysteine [cytosol]. t_LCysteine, no gene assigned.
- L-Glutamate [boundary] <-> L-Glutamate [cytosol]. t_LGlutamate, no gene assigned.
- L-Glutamine [boundary] <-> L-Glutamine [cytosol]. t_LGlutamine, no gene assigned.
- L-Histidine [boundary] <-> L-Histidine [cytosol]. t_LHistidine, no gene assigned.
- L-Inositol [boundary] <-> L-Inositol [cytosol]. t_LInositol, no gene assigned.
- L-Isoleucine [boundary] <-> L-Isoleucine [cytosol]. t_LIsoleucine, no gene assigned.
- L-Leucine [boundary] <-> L-Leucine [cytosol]. t_LLeucine, no gene assigned.
- L-Lysine [boundary] <-> L-Lysine [cytosol]. t_LLysine, no gene assigned.
- L-Methionine [boundary] <-> L-Methionine [cytosol]. t_LMethionine, no gene assigned.
- L-Phenylalanine [boundary] <-> L-Phenylalanine [cytosol]. t_LPhenylalanine, no gene assigned.
- L-Threonine [boundary] <-> L-Threonine [cytosol]. t_LThreonine, no gene assigned.
- L-Tryptophan [boundary] <-> L-Tryptophan [cytosol]. t_LTryptophan, no gene assigned.
- L-Tyrosine [boundary] <-> L-Tyrosine [cytosol]. t_LTyrosine, no gene assigned.
- L-Valine [boundary] <-> L-Valine [cytosol]. t_LValine, no gene assigned.
- Maltose [boundary] <-> Maltose [cytosol]. t_Maltose, no gene assigned.
- Niacin [boundary] <-> Niacin [cytosol]. t_Niacin, no gene assigned.
- Ornithine [boundary] <-> Ornithine [cytosol]. t_Ornithine, no gene assigned.
- PPi [boundary] <-> PPi [cytosol]. t_PPi, no gene assigned.
- Pyridoxol [boundary] <-> Pyridoxol [cytosol]. t_Pyridoxol, no gene assigned.
- XAN [boundary] <-> XAN [cytosol]. t_XAN, no gene assigned.
- 5'-Deoxyadenosine [boundary] <-> 5'-Deoxyadenosine [cytosol]. t_5Deoxyadenosine, no gene assigned.
- Acetoacetate [boundary] <-> Acetoacetate [cytosol]. t_Acetoacetate, no gene assigned.
- Calomide [boundary] <-> Calomide [cytosol]. t_Calomide, no gene assigned.
- Carnosine [boundary] <-> Carnosine [cytosol]. t_Carnosine, no gene assigned.
- Cbl [boundary] <-> Cbl [cytosol]. t_Cbl, no gene assigned.
- Cys-Gly [boundary] <-> Cys-Gly [cytosol]. t_CysGly, no gene assigned.
- Glycine [boundary] <-> Glycine [cytosol]. t_Glycine, no gene assigned.
- Glycolaldehyde [boundary] <-> Glycolaldehyde [cytosol]. t_Glycolaldehyde, no gene assigned.
- L-Proline [boundary] <-> L-Proline [cytosol]. t_LProline, no gene assigned.
- Maltohexaose [boundary] <-> Maltohexaose [cytosol]. t_Maltohexaose, no gene assigned.
- Methanol [boundary] <-> Methanol [cytosol]. t_Methanol, no gene assigned.
- N-Acetyl-D-glucosamine [boundary] <-> N-Acetyl-D-glucosamine [cytosol]. t_NAcetylDglucosamine, no gene assigned.
- PM [boundary] <-> PM [cytosol]. t_PM, no gene assigned.
- Putrescine [boundary] <-> Putrescine [cytosol]. t_Putrescine, no gene assigned.
- Pyridoxal [boundary] <-> Pyridoxal [cytosol]. t_Pyridoxal, no gene assigned.
- Riboflavin [boundary] <-> Riboflavin [cytosol]. t_Riboflavin, no gene assigned.
- Sorbitol [boundary] <-> Sorbitol [cytosol]. t_Sorbitol, no gene assigned.
- Spermidine [boundary] <-> Spermidine [cytosol]. t_Spermidine, no gene assigned.
- Sucrose [boundary] <-> Sucrose [cytosol]. t_Sucrose, no gene assigned.
- Taurine [boundary] <-> Taurine [cytosol]. t_Taurine, no gene assigned.
- Thiamin [boundary] <-> Thiamin [cytosol]. t_Thiamin, no gene assigned.
- Thymidine [boundary] <-> Thymidine [cytosol]. t_Thymidine, no gene assigned.
- Thyminose [boundary] <-> Thyminose [cytosol]. t_Thyminose, no gene assigned.
- TRHL [boundary] <-> TRHL [cytosol]. t_TRHL, no gene assigned.
- Uracil [boundary] <-> Uracil [cytosol]. t_Uracil, no gene assigned.
- Uridine [boundary] <-> Uridine [cytosol]. t_Uridine, no gene assigned.
- Mn2+ [boundary] <-> Mn2+ [cytosol]. t_Mn2+, no gene assigned.
- Formaldehyde [boundary] <-> Formaldehyde [cytosol]. t_Formaldehyde, no gene assigned.
- Fumarate [boundary] <-> Fumarate [cytosol]. t_Fumarate, no gene assigned.
- Adenine [boundary] <-> Adenine [cytosol]. t_Adenine, no gene assigned.
- Nicotinamide [boundary] <-> Nicotinamide [cytosol]. t_Nicotinamide, no gene assigned.
- Co2+ [boundary] <-> Co2+ [cytosol]. t_Co2+, no gene assigned.
- D-Glutamate [boundary] <-> D-Glutamate [cytosol]. t_D-Glutamate, no gene assigned.
- Nitrate [boundary] <-> Nitrate [cytosol]. t_Nitrate, no gene assigned.
- Chorismate [boundary] <-> Chorismate [cytosol]. t_Chorismate, no gene assigned.
- Folate [boundary] <-> Folate [cytosol]. t_Folate, no gene assigned.
- Siroheme [boundary] <-> Siroheme [cytosol]. t_Siroheme, no gene assigned.
- Menaquinone 7 [boundary] <-> Menaquinone 7 [cytosol]. t_Menaquinone 7, no gene assigned.
- NADH [cytosol] + 5 H+ [cytosol] + Menaquinone 7 [cytosol] -> NAD [cytosol] + mql7 [cytosol] + 4 H+ [extracellularC]. NADH dehydrogenase (menaquinone-7 & 4 protons) (EC 1.6.5.3), no gene assigned.
- NADH [cytosol] + 3 H+ [cytosol] + Menaquinone 7 [cytosol] -> NAD [cytosol] + mql7 [cytosol] + 2 H+ [extracellularC]. NADH dehydrogenase (Menaquinone 7 & 2 protons), no gene assigned.
- 2-Demethylmenaquinone 8 [boundary] <-> 2-Demethylmenaquinone 8 [cytosol]. t_2-Demethylmenaquinone 8, no gene assigned.
- NADH [cytosol] + 2-Demethylmenaquinone 8 [cytosol] + H+ [extracellularC] -> NAD [cytosol] + 2-Demethylmenaquinol 8 [cytosol]. NADH dehydrogenase (demethylmenaquinone-8 & 3 protons) (periplasm) (EC 1.6.5.3), no gene assigned.
- NADH [cytosol] + 3.8 H+ [cytosol] + 2-Demethylmenaquinone 8 [cytosol] -> NAD [cytosol] + 2-Demethylmenaquinol 8 [cytosol] + 2.8 H+ [extracellularC]. NADH dehydrogenase (demethylmenaquinone-8 & 2.8 protons) (EC 1.6.5.3), no gene assigned.
- Menaquinone 8 [boundary] <-> Menaquinone 8 [cytosol]. t_Menaquinone 8, no gene assigned.
- NADH [cytosol] + 4 H+ [cytosol] + Menaquinone 8 [cytosol] -> NAD [cytosol] + Menaquinol 8 [cytosol] + 3 H+ [extracellularC]. NADH dehydrogenase (menaquinone-8 & 3 protons) (periplasm) (EC 1.6.5.3), no gene assigned.
- NADH [cytosol] + 3 H+ [cytosol] + Menaquinone 8 [cytosol] -> NAD [cytosol] + Menaquinol 8 [cytosol] + 2 H+ [extracellularC]. NADH dehydrogenase (menaquinone-8 & 2 protons) (EC 1.6.5.3), no gene assigned.
- Ubiquinone-8 [boundary] <-> Ubiquinone-8 [cytosol]. t_Ubiquinone-8, no gene assigned.
- 2-Oxobutyrate [boundary] <-> 2-Oxobutyrate [cytosol]. t_2-Oxobutyrate, no gene assigned.
- 3MOP [boundary] <-> 3MOP [cytosol]. t_3MOP, no gene assigned.
- ABEE [boundary] <-> ABEE [cytosol]. t_ABEE, no gene assigned.
- Neu5Ac [boundary] <-> Neu5Ac [cytosol]. t_Neu5Ac, no gene assigned.
- Glycerol-3-phosphate [boundary] <-> Glycerol-3-phosphate [cytosol]. t_Glycerol-3-phosphate, no gene assigned.
- H+ [boundary] <-> H+ [cytosol]. t_H+, no gene assigned.
- indol [boundary] <-> indol [cytosol]. t_indol, no gene assigned.
- Nicotinamide ribonucleotide [boundary] <-> Nicotinamide ribonucleotide [cytosol]. t_Nicotinamide ribonucleotide, no gene assigned.
- PAN [boundary] <-> PAN [cytosol]. t_PAN, no gene assigned.
- Pyridoxal phosphate [boundary] <-> Pyridoxal phosphate [cytosol]. t_Pyridoxal phosphate, no gene assigned.
- Zn2+ [boundary] <-> Zn2+ [cytosol]. t_Zn2+, no gene assigned.
- 1,2-Diacyl-sn-glycerol dioctadecanoyl [boundary] <-> 1,2-Diacyl-sn-glycerol dioctadecanoyl [cytosol]. t_1,2-Diacyl-sn-glycerol dioctadecanoyl, no gene assigned.
- meso-2,6-Diaminopimelate [boundary] <-> meso-2,6-Diaminopimelate [cytosol]. t_meso-2,6-Diaminopimelate, no gene assigned.
- L-Serine [boundary] <-> L-Serine [cytosol]. t_L-Serine, no gene assigned.
- D-Fructose [boundary] <-> D-Fructose [cytosol]. t_D-Fructose, no gene assigned.
- D-Mannose [boundary] <-> D-Mannose [cytosol]. t_D-Mannose, no gene assigned.
- Oxalate [boundary] <-> Oxalate [cytosol]. t_Oxalate, no gene assigned.
- beta D-Galactose [boundary] <-> beta D-Galactose [cytosol]. t_beta D-Galactose, no gene assigned.
- L-Fucose [boundary] <-> L-Fucose [cytosol]. t_L-Fucose, no gene assigned.
- Arabinan [boundary] <-> Arabinan [cytosol]. t_Arabinan, no gene assigned.
- Starch [boundary] <-> Starch [cytosol]. t_Starch, no gene assigned.
- octanoate [boundary] <-> octanoate [cytosol]. t_octanoate, no gene assigned.
- Melibiose [boundary] <-> Melibiose [cytosol]. t_Melibiose, no gene assigned.
- Amylose [boundary] <-> Amylose [cytosol]. t_Amylose, no gene assigned.
- Melitose [boundary] <-> Melitose [cytosol]. t_Raffinose_Melitose, no gene assigned.
- Isovaleric acid [boundary] <-> Isovaleric acid [cytosol]. t_Isovaleric_acid, no gene assigned.
- H2O2 [boundary] <-> H2O2 [cytosol]. t_H2O2, no gene assigned.
- NADH [cytosol] + 4 H+ [cytosol] + Ubiquinone-8 [cytosol] -> NAD [cytosol] + Ubiquinol-8 [cytosol] + 3 H+ [extracellularC]. NADH dehydrogenase (ubiquinone-8 & 3 protons) (periplasm) (EC 1.6.5.3), no gene assigned.
- QH2 [cytosol] -> Q [cytosol] + 2 H+ [extracellularC]. NADH:ubiquinone oxidoreductase (EC 1.6.5.3, 1.6.99.3), no gene assigned.
- NADH [cytosol] + 5 H+ [cytosol] + Ubiquinone-8 [cytosol] -> NAD [cytosol] + Ubiquinol-8 [cytosol] + 4 H+ [extracellularC]. NADH dehydrogenase (ubiquinone-8 & 4 protons) (EC 1.6.5.3), no gene assigned.
- NADH [cytosol] + 5 H+ [cytosol] + methylmenaquinone 7 [cytosol] -> NAD [cytosol] + methymenaquinol 7 [cytosol] + 4 H+ [extracellularC]. NADH dehydrogenase (methylmenaquinone-7 & 4 protons) (EC 1.6.5.3), no gene assigned.
- NADH [cytosol] + 4.5 H+ [cytosol] + Ubiquinone-8 [cytosol] -> NAD [cytosol] + Ubiquinol-8 [cytosol] + 3.5 H+ [extracellularC]. NADH dehydrogenase (ubiquinone-8 & 3.5 protons) (EC 1.6.5.3), no gene assigned.
- Sulfite [boundary] <-> Sulfite [cytosol]. t_Sulfite, no gene assigned.

Subsystem: Transport